Phosphatidylserine biosynthesis in Astyanax mexicanus

Class: Phospholipid metabolism. Proteins placed by automatic annotation (unreviewed entries).

Member: L-serine-phosphatidylethanolamine phosphatidyltransferase (EC 2.7.8.29). Genes: ENSAMXG00000032732.1 (A0A3B1K7Z6)
  a 1,2-diacyl-sn-glycero-3-phosphoethanolamine + L-serine = a 1,2-diacyl-sn-glycero-3-phospho-L-serine + ethanolamine [RHEA:27606]
Member: L-serine-phosphatidylethanolamine phosphatidyltransferase (EC 2.7.8.29). Genes: ENSAMXG00000013424.2 (A0A3B1IFS1)
  a 1,2-diacyl-sn-glycero-3-phosphoethanolamine + L-serine = a 1,2-diacyl-sn-glycero-3-phospho-L-serine + ethanolamine [RHEA:27606]
  1-hexadecanoyl-2-(9Z-octadecenoyl)-sn-glycero-3-phosphoethanolamine + L-serine = 1-hexadecanoyl-2-(9Z-octadecenoyl)-sn-glycero-3-phospho-L-serine + ethanolamine [RHEA:41484]
  1-octadecanoyl-2-(9Z-octadecenoyl)-sn-glycero-3-phosphoethanolamine + L-serine = 1-octadecanoyl-2-(9Z-octadecenoyl)-sn-glycero-3-phospho-L-serine + ethanolamine [RHEA:40795]
  1-(1Z-octadecenyl)-2-(4Z,7Z,10Z,13Z,16Z,19Z-docosahexaenoyl)-sn-glycero-3-phosphoethanolamine + L-serine = 1-(1Z-octadecenyl)-2-(4Z,7Z,10Z,13Z,16Z,19Z-docosahexaenoyl)-sn-glycero-3-phospho-L-serine + ethanolamine [RHEA:41496]
  1-(1Z-octadecenyl)-2-(9Z-octadecenoyl)-sn-glycero-3-phosphoethanolamine + L-serine = 1-(1Z-octadecenyl)-2-(9Z-octadecenoyl)-sn-glycero-3-phospho-L-serine + ethanolamine [RHEA:41600]
  1-(1Z-octadecenyl)-2-(5Z,8Z,11Z,14Z- eicosatetraenoyl)-sn-glycero-3-phosphoethanolamine + L-serine = 1-(1Z-octadecenyl)-2-(5Z,8Z,11Z,14Z-eicosatetraenoyl)-sn-glycero-3-phospho-L-serine + ethanolamine [RHEA:41604]
  1-octadecanoyl-2-(4Z,7Z,10Z,13Z,16Z,19Z-docosahexaenoyl)-sn-glycero-3-phosphoethanolamine + L-serine = 1-octadecanoyl-2-(4Z,7Z,10Z,13Z,16Z,19Z-docosahexaenoyl)-sn-glycero-3-phosphoserine + ethanolamine [RHEA:41492]
  1-octadecanoyl-2-(5Z,8Z,11Z,14Z)-eicosatetraenoyl-sn-glycero-3-phosphoethanolamine + L-serine = 1-octadecanoyl-2-(5Z,8Z,11Z,14Z)-eicosatetraenoyl-sn-glycero-3-phosphoserine + ethanolamine [RHEA:41500]
  1-hexadecanoyl-2-(4Z,7Z,10Z,13Z,16Z,19Z-docosahexaenoyl)-sn-glycero-3-phosphoethanolamine + L-serine = 1-hexadecanoyl-2-(4Z,7Z,10Z,13Z,16Z,19Z-docosahexaenoyl)-sn-glycero-3-phosphoserine + ethanolamine [RHEA:41488]
Member: L-serine-phosphatidylethanolamine phosphatidyltransferase (EC 2.7.8.29). Genes: ENSAMXG00000013424.2 (W5L1V1)
  a 1,2-diacyl-sn-glycero-3-phosphoethanolamine + L-serine = a 1,2-diacyl-sn-glycero-3-phospho-L-serine + ethanolamine [RHEA:27606]
  1-(1Z-octadecenyl)-2-(5Z,8Z,11Z,14Z- eicosatetraenoyl)-sn-glycero-3-phosphoethanolamine + L-serine = 1-(1Z-octadecenyl)-2-(5Z,8Z,11Z,14Z-eicosatetraenoyl)-sn-glycero-3-phospho-L-serine + ethanolamine [RHEA:41604]
  1-hexadecanoyl-2-(4Z,7Z,10Z,13Z,16Z,19Z-docosahexaenoyl)-sn-glycero-3-phosphoethanolamine + L-serine = 1-hexadecanoyl-2-(4Z,7Z,10Z,13Z,16Z,19Z-docosahexaenoyl)-sn-glycero-3-phosphoserine + ethanolamine [RHEA:41488]
  1-octadecanoyl-2-(4Z,7Z,10Z,13Z,16Z,19Z-docosahexaenoyl)-sn-glycero-3-phosphoethanolamine + L-serine = 1-octadecanoyl-2-(4Z,7Z,10Z,13Z,16Z,19Z-docosahexaenoyl)-sn-glycero-3-phosphoserine + ethanolamine [RHEA:41492]
  1-(1Z-octadecenyl)-2-(4Z,7Z,10Z,13Z,16Z,19Z-docosahexaenoyl)-sn-glycero-3-phosphoethanolamine + L-serine = 1-(1Z-octadecenyl)-2-(4Z,7Z,10Z,13Z,16Z,19Z-docosahexaenoyl)-sn-glycero-3-phospho-L-serine + ethanolamine [RHEA:41496]
  1-hexadecanoyl-2-(9Z-octadecenoyl)-sn-glycero-3-phosphoethanolamine + L-serine = 1-hexadecanoyl-2-(9Z-octadecenoyl)-sn-glycero-3-phospho-L-serine + ethanolamine [RHEA:41484]
  1-(1Z-octadecenyl)-2-(9Z-octadecenoyl)-sn-glycero-3-phosphoethanolamine + L-serine = 1-(1Z-octadecenyl)-2-(9Z-octadecenoyl)-sn-glycero-3-phospho-L-serine + ethanolamine [RHEA:41600]
  1-octadecanoyl-2-(5Z,8Z,11Z,14Z)-eicosatetraenoyl-sn-glycero-3-phosphoethanolamine + L-serine = 1-octadecanoyl-2-(5Z,8Z,11Z,14Z)-eicosatetraenoyl-sn-glycero-3-phosphoserine + ethanolamine [RHEA:41500]
  1-octadecanoyl-2-(9Z-octadecenoyl)-sn-glycero-3-phosphoethanolamine + L-serine = 1-octadecanoyl-2-(9Z-octadecenoyl)-sn-glycero-3-phospho-L-serine + ethanolamine [RHEA:40795]
Member: L-serine-phosphatidylethanolamine phosphatidyltransferase (EC 2.7.8.29). Genes: ENSAMXG00000034264.1 (A0A3B1IQ37)
  a 1,2-diacyl-sn-glycero-3-phosphoethanolamine + L-serine = a 1,2-diacyl-sn-glycero-3-phospho-L-serine + ethanolamine [RHEA:27606]
  a 1,2-diacyl-sn-glycero-3-phosphocholine + L-serine = a 1,2-diacyl-sn-glycero-3-phospho-L-serine + choline [RHEA:45088]
